Target: A6HQL4
Organism: Rattus norvegicus (translated from human by orthology)
Evidence: text mining, prediction, high-throughput screens or automatic expansion of pathway diagrams; not curated as such by hand
Identifier: A6HQL4

Text-mined or predicted regulation:
Transcription factors without a cited paper, each regulates transcription of A6HQL4: A0A8I5ZMQ8, A6IHU9, Egr1, Ets1, Foxa1, Hnf4a, Mitf, Spi1, Tal1, Tfap2c, Tp53, Zfp263 [PAZAR, DoRothEA confidence D]; A6JDG0 [ARACNe-GTEx, ReMap, DoRothEA confidence C]; Ascl1 [ReMap, DoRothEA confidence D]; Gata2 [JASPAR, PAZAR, DoRothEA confidence C]; Rfx1 [JASPAR, ReMap, DoRothEA confidence C]